A KEGG organism pathway
Organism: Shewanella eurypsychrophilus (Prokaryotes > Bacteria > other Gammaproteobacteria > Shewanella)
The steps and any description are KEGG's general ones. This genome's genes are matched to them by orthology.

Reactions:
- 5-Carboxy-2-pentenoyl-CoA => (3S)-3-Hydroxyadipyl-CoA. 5-Carboxy-2-pentenoyl-CoA + H2O <=> (3S)-3-Hydroxyadipyl-CoA (R06942, EC 4.2.1.17). Catalysed by 3-hydroxyacyl-CoA dehydrogenase / enoyl-CoA hydratase / 3-hydroxybutyryl-CoA epimerase: fadJ (FM038_008240); 3-hydroxyacyl-CoA dehydrogenase / enoyl-CoA hydratase / 3-hydroxybutyryl-CoA epimerase / enoyl-CoA isomerase: fadB (FM038_000095).
- (3S)-3-Hydroxyadipyl-CoA => 3-Oxoadipyl-CoA. (3S)-3-Hydroxyadipyl-CoA + NAD+ <=> 3-Oxoadipyl-CoA + NADH + H+ (R06941, EC 1.1.1.35). Catalysed by 3-hydroxyacyl-CoA dehydrogenase / enoyl-CoA hydratase / 3-hydroxybutyryl-CoA epimerase: fadJ; 3-hydroxyacyl-CoA dehydrogenase / enoyl-CoA hydratase / 3-hydroxybutyryl-CoA epimerase / enoyl-CoA isomerase: fadB.
- Cyclohexane => Cyclohexanol. Cyclohexane + Oxygen + NADH + H+ <=> Cyclohexanol + NAD+ + H2O (R06945, EC 1.14.15.3). Catalysed by alkane 1-monooxygenase: FM038_020345.

This pathway is Caprolactam degradation - Shewanella eurypsychrophilus.
KEGG pathway seur00930
Class: Metabolism > Xenobiotics biodegradation and metabolism
